Organism: Pandoraea anhela. Proteins placed by automatic annotation (unreviewed entries).

Sub-pathway: CoA from (R)-pantothenate
Step 1 of 5: pantothenate kinase (EC 2.7.1.33). Genes: coaX (PAN31108_00663, A0A5E4SCU0)
  (R)-pantothenate + ATP = (R)-4'-phosphopantothenate + ADP + H(+) [RHEA:16373]
Step 3 of 5: phosphopantothenoylcysteine decarboxylase (EC 4.1.1.36); phosphopantothenate--cysteine ligase (CTP) (EC 6.3.2.5). Genes: coaBC (PAN31108_01808, A0A5E4U3V4)
  N-[(R)-4-phosphopantothenoyl]-L-cysteine + H(+) = (R)-4'-phosphopantetheine + CO2 [RHEA:16793]
  (R)-4'-phosphopantothenate + L-cysteine + CTP = N-[(R)-4-phosphopantothenoyl]-L-cysteine + CMP + diphosphate + H(+) [RHEA:19397]
Step 4 of 5: pantetheine-phosphate adenylyltransferase (EC 2.7.7.3). Genes: coaD (PAN31108_03925, A0A5E4XJS8)
  (R)-4'-phosphopantetheine + ATP + H(+) = 3'-dephospho-CoA + diphosphate [RHEA:19801]
Step 5 of 5: dephospho-CoA kinase (EC 2.7.1.24). Genes: coaE (PAN31108_04370, A0A5E4Y8P4)
  3'-dephospho-CoA + ATP = ADP + CoA + H(+) [RHEA:18245]

Pathway: coenzyme A biosynthesis (cofactor biosynthesis) in Pandoraea anhela.
